# angiotensin III signaling pathway via AT2 receptor

Organism: Pan paniscus
Source: Rat Genome Database Pathway Ontology annotations
Evidence codes: ISO sequence orthology

The role of angiotensin type 2 receptor is less well understood. In rats, angiotensin III can mediate natriuresis through the activation of receptor type 2.

Genes annotated directly (2):
- AGTR2 (angiotensin II receptor type 2): ISO PMID:16380540
- AGT (angiotensinogen): ISO PMID:16380540

Identifier: PW:0000531
Parent terms: is a angiotensin III signaling pathway
